Organism: Vanilla planifolia
Source: MapMan bin assignment (PLAZA 5.0)

U2-type-intron-specific major spliceosome (65):
HPP92_000103 HPP92_001513 HPP92_001601 HPP92_001926 HPP92_002041 HPP92_002190 HPP92_002487 HPP92_004648 HPP92_005049 HPP92_005064 HPP92_009245 HPP92_009919 HPP92_010015 HPP92_010189 HPP92_010210 HPP92_010359 HPP92_010380 HPP92_010409 HPP92_010463 HPP92_010764 HPP92_011750 HPP92_012932 HPP92_013610 HPP92_014207 HPP92_014208
HPP92_014469 HPP92_014808 HPP92_015160 HPP92_015241 HPP92_015281 HPP92_016709 HPP92_016710 HPP92_017214 HPP92_017406 HPP92_017418 HPP92_017571 HPP92_017772 HPP92_017805 HPP92_018031 HPP92_018926 HPP92_018935 HPP92_019149 HPP92_019184 HPP92_019185 HPP92_019461 HPP92_019592 HPP92_019891 HPP92_019915 HPP92_019939 HPP92_020285
HPP92_020500 HPP92_021461 HPP92_021468 HPP92_021541 HPP92_021551 HPP92_021599 HPP92_021812 HPP92_022219 HPP92_024415 HPP92_025863 HPP92_026140 HPP92_026466 HPP92_027121 HPP92_027161 HPP92_028318

U1/U2/U4/U5-associated Sm accessory ribonucleoprotein complex (8):
HPP92_018528, HPP92_011491, HPP92_022158, HPP92_001161, HPP92_018640, HPP92_018324, HPP92_015746, HPP92_015780

U6-associated LSm accessory ribonucleoprotein complex (8):
HPP92_013280, HPP92_006337, HPP92_027867, HPP92_022787, HPP92_007009, HPP92_006923, HPP92_004165, HPP92_016150

U12-type-intron-specific minor spliceosome (11):
HPP92_001189, HPP92_001218, HPP92_002778, HPP92_004538, HPP92_006233, HPP92_006679, HPP92_007057, HPP92_011434, HPP92_015011, HPP92_023966, HPP92_028240

Spliceosome-associated non-snRNP MOS4-associated complex (23):
HPP92_001562 HPP92_001864 HPP92_001897 HPP92_002769 HPP92_003763 HPP92_007255 HPP92_008340 HPP92_010595 HPP92_011515 HPP92_013530 HPP92_014435 HPP92_018005 HPP92_020120 HPP92_020130 HPP92_020241 HPP92_021456 HPP92_021472 HPP92_023226 HPP92_023254 HPP92_023312 HPP92_023313 HPP92_026442 HPP92_026682

Spliceosome-associated non-snRNP factor activities (24):
HPP92_014576, HPP92_008757, HPP92_002632, HPP92_015936, HPP92_019806, HPP92_021003, HPP92_017193, HPP92_016907, HPP92_009435, HPP92_009303, HPP92_021952, HPP92_011377, HPP92_014599, HPP92_007285, HPP92_017869, HPP92_017553, HPP92_020821, HPP92_025868, HPP92_011471, HPP92_012925, HPP92_012902, HPP92_011466, HPP92_027339, HPP92_007251

Spliceosome assembly and disassembly (12):
HPP92_004563, HPP92_005884, HPP92_009171, HPP92_009485, HPP92_009486, HPP92_009545, HPP92_014731, HPP92_016253, HPP92_017274, HPP92_017275, HPP92_020092, HPP92_022758

Degrading (1):
HPP92_007721

MapMan bin: RNA processing > pre-mRNA splicing
Identifier: 16.2
Parent bin: RNA processing
Child terms with annotated genes: RNA processing > pre-mRNA splicing > U2-type-intron-specific major spliceosome (65); RNA processing > pre-mRNA splicing > U1/U2/U4/U5-associated Sm accessory ribonucleoprotein complex (8); RNA processing > pre-mRNA splicing > U6-associated LSm accessory ribonucleoprotein complex (8); RNA processing > pre-mRNA splicing > U12-type-intron-specific minor spliceosome (11); RNA processing > pre-mRNA splicing > spliceosome-associated non-snRNP MOS4-associated complex (MAC) (23); RNA processing > pre-mRNA splicing > spliceosome-associated non-snRNP factor activities (24); RNA processing > pre-mRNA splicing > spliceosome assembly and disassembly (12); RNA processing > pre-mRNA splicing > intron-lariat-RNA degrading (1)
